One subsystem of EMBL GEMs Nitrosomonas oligotropha Nm75, a genome-scale metabolic model of Nitrosomonas oligotropha Nm75: 22 reactions and 8 genes.
The model file names no subsystems; reactions are grouped by the subsystem or pathway that their identifiers have in BiGG, VMH, KEGG or MetaCyc, so a group may be only a fragment of its pathway.

1. Acetaldehyde reversible transport
   Acetaldehyde [extracellular space] <-> Acetaldehyde [cytosol]
   Genes: none (spontaneous)

2. L arganine reversible transport via proton symport
   L-Arginine [extracellular space] + H+ [extracellular space] -> L-Arginine [cytosol] + H+ [cytosol]
   Genes: WP_090318511.1

3. ARGtiDF
   L-Arginine [extracellular space] <-> L-Arginine [cytosol]
   Genes: WP_090318511.1

4. Benzoate transport (diffusion)
   Benzoate [extracellular space] <-> Benzoate [cytosol]
   Genes: none (spontaneous)

5. Lysine/Cadaverine antiporter
   1,5-Diaminopentane [cytosol] + H+ [extracellular space] + L-Lysine [extracellular space] -> H+ [cytosol] + L-Lysine [cytosol] + 1,5-Diaminopentane [extracellular space]

6. LYStiDF
   L-Lysine [extracellular space] <-> L-Lysine [cytosol]
   Genes: WP_090318511.1

7. CO2 transporter via diffusion
   CO2 [extracellular space] <-> CO2 [cytosol]
   Genes: none (spontaneous)

8. Ethanolamine transport via diffusion  extracellular
   Ethanolamine [extracellular space] <-> Ethanolamine [cytosol]

9. Glyceraldehyde facilitated diffusion
   D-Glyceraldehyde [extracellular space] <-> D-Glyceraldehyde [cytosol]
   Genes: WP_090315771.1

10. Glycerol transport via channel
   Glycerol [cytosol] <-> Glycerol [extracellular space]
   Genes: WP_090315771.1

11. H2O transport via diffusion
   H2O [extracellular space] <-> H2O [cytosol]
   Genes: WP_090315771.1 (can also be spontaneous)

12. H2St
   Hydrogen sulfide [extracellular space] <-> Hydrogen sulfide [cytosol]
   Genes: none (spontaneous)

13. Potassium reversible transport  via proton symport
   H+ [extracellular space] + Potassium [extracellular space] -> H+ [cytosol] + Potassium [cytosol]
   Genes: WP_090316102.1 or WP_090317511.1 or WP_090318905.1

14. Sodium proton antiporter  HNA is 11
   Sodium [cytosol] + H+ [extracellular space] -> H+ [cytosol] + Sodium [extracellular space]
   Genes: WP_090317121.1

15. Ammonia reversible transport
   Ammonium [extracellular space] <-> Ammonium [cytosol]
   Genes: none (spontaneous)

16. O2 transport  diffusion
   O2 [extracellular space] <-> O2 [cytosol]
   Genes: none (spontaneous)

17. Ornithine transport via diffusion
   Ornithine [extracellular space] <-> Ornithine [cytosol]
   Genes: WP_090318511.1

18. Phosphate reversible transport via symport
   H+ [extracellular space] + Phosphate [extracellular space] <-> H+ [cytosol] + Phosphate [cytosol]
   Genes: WP_090318856.1

19. Pantothenate reversible transport via proton symport
   H+ [extracellular space] + (R)-Pantothenate [extracellular space] <-> H+ [cytosol] + (R)-Pantothenate [cytosol]

20. Spermidine transport out via proton antiport
   Spermidine [cytosol] + H+ [extracellular space] -> H+ [cytosol] + Spermidine [extracellular space]
   Genes: WP_090316392.1

21. Urea transport via facilitate diffusion
   Urea [extracellular space] <-> Urea [cytosol]
   Genes: WP_090315771.1

22. Xanthosine transport in via proton symport
   H+ [extracellular space] + Xanthosine [extracellular space] <-> H+ [cytosol] + Xanthosine [cytosol]

Subsystem: Transport, extracellular